Urea degradation in Pseudomonas protegens CHA0

Class: Nitrogen metabolism. Proteins placed by automatic annotation (unreviewed entries).

Sub-pathway: CO(2) and NH(3) from urea (urease route)
Step 1 of 1: urease (EC 3.5.1.5). Genes: ureA (PFLCHA0_c06420, A0A2C9EFL1), ureC (PFLCHA0_c06380, A0A2C9EFL3), ureB (PFLCHA0_c06390, A0A2C9EFP5)
  urea + 2 H2O + H(+) = hydrogencarbonate + 2 NH4(+) [RHEA:20557]
